Sulfate assimilation in Colletotrichum tofieldiae

Class: Sulfur metabolism. Proteins placed by automatic annotation (unreviewed entries).

Member: sulfate adenylyltransferase (EC 2.7.7.4); adenylyl-sulfate kinase (EC 2.7.1.25). Genes: MET3 (CT0861_00720, A0A166RV97)
  sulfate + ATP + H(+) = adenosine 5'-phosphosulfate + diphosphate [RHEA:18133]
  adenosine 5'-phosphosulfate + ATP = 3'-phosphoadenylyl sulfate + ADP + H(+) [RHEA:24152]
